Pathway: Teichoic acid biosynthesis - Blautia pseudococcoides
KEGG pathway byl00552
Organism: Blautia pseudococcoides (Prokaryotes > Bacteria > Clostridia > Blautia)
The steps and any description are KEGG's general ones. This genome's genes are matched to them by orthology.
Class: Metabolism > Glycan biosynthesis and metabolism

[Reactions]
CDP-choline + (FucNAc4N)1 (GalNAc)2 (Glc)1 (Rib-ol)1 (P)1 (PP-Und)1 => (Cho)1 (FucNAc4N)1 (GalNAc)2 (Glc)1 (Rib-ol)1 (P)2 (PP-Und)1. CDP-choline + G13199 <=> CMP + G13200 (R12821, EC 2.7.8.-). Catalysed by lipopolysaccharide cholinephosphotransferase: A4V09_02385, A4V09_19395.
di-trans,poly-cis-Undecaprenyl diphosphate => di-trans,poly-cis-Undecaprenyl phosphate. di-trans,poly-cis-Undecaprenyl diphosphate + H2O <=> di-trans,poly-cis-Undecaprenyl phosphate + Orthophosphate (R05627, EC 3.6.1.27). Catalysed by undecaprenyl-diphosphatase: A4V09_02555, A4V09_02780, A4V09_07730.
D-Alanine + (DAG)1 (Glc)2 (GlcNAc)1 (Gro)2 (*)1 (P)2 => (Ala)1 (DAG)1 (Glc)2 (GlcNAc)1 (Gro)2 (*)1 (P)2. ATP + D-Alanine + G13185 <=> AMP + Diphosphate + G13186 (R12812, EC 6.1.1.13). Catalysed by D-alanine--poly(phosphoribitol) ligase subunit 1: A4V09_23060; membrane protein involved in D-alanine export: A4V09_23055; D-alanine transfer protein: A4V09_23045; D-alanine--poly(phosphoribitol) ligase subunit 2: A4V09_23050.
D-Alanine + (DAG)1 (Gal)2 (Glc)1 (Gro)2 (*)1 (P)2 => (Ala)1 (DAG)1 (Gal)2 (Glc)1 (Gro)2 (*)1 (P)2. ATP + D-Alanine + G13192 <=> AMP + Diphosphate + G13193 (R12904, EC 6.1.1.13). Catalysed by D-alanine--poly(phosphoribitol) ligase subunit 1: A4V09_23060; membrane protein involved in D-alanine export: A4V09_23055; D-alanine transfer protein: A4V09_23045; D-alanine--poly(phosphoribitol) ligase subunit 2: A4V09_23050.
CDP-glycerol + 4-O-[(2R)-1-Glycerophospho]-N-acetyl-beta-D-mannosaminyl-(1->4)-N-acetyl-alpha-D-glucosaminyl-diphospho-ditrans,octacis-undecaprenol => PolyGroP-WTA. n CDP-glycerol + 4-O-[(2R)-1-Glycerophospho]-N-acetyl-beta-D-mannosaminyl-(1->4)-N-acetyl-alpha-D-glucosaminyl-diphospho-ditrans,octacis-undecaprenol <=> n CMP + PolyGroP-WTA (R12861, EC 2.7.8.12). Catalysed by CDP-glycerol glycerophosphotransferase: A4V09_02510.
D-Alanine + alpha-Glycosylated WTA => (Ala)1 (Glc)1 (GlcNAc)1 (Gro)2 (ManNAc)1 (*)1 (P)2 (PP-Und)1. ATP + D-Alanine + alpha-Glycosylated WTA <=> AMP + Diphosphate + G13180 (R12863, EC 6.1.1.13). Catalysed by D-alanine--poly(phosphoribitol) ligase subunit 1: A4V09_23060; membrane protein involved in D-alanine export: A4V09_23055; D-alanine transfer protein: A4V09_23045; D-alanine--poly(phosphoribitol) ligase subunit 2: A4V09_23050.
D-Alanine + beta-Glycosylated WTA => (Ala)1 (Glc)1 (GlcNAc)1 (Gro)1 (ManNAc)1 (Rib-ol)2 (*)1 (P)3 (PP-Und)1. ATP + D-Alanine + beta-Glycosylated WTA <=> AMP + Diphosphate + G13171 (R12867, EC 6.1.1.13). Catalysed by D-alanine--poly(phosphoribitol) ligase subunit 1: A4V09_23060; membrane protein involved in D-alanine export: A4V09_23055; D-alanine transfer protein: A4V09_23045; D-alanine--poly(phosphoribitol) ligase subunit 2: A4V09_23050.
D-Alanine + alpha-O-GlcNAcylated WTA => (Ala)1 (GlcNAc)2 (Gro)2 (ManNAc)1 (Rib-ol)1 (*)1 (P)3 (PP-Und)1. ATP + D-Alanine + alpha-O-GlcNAcylated WTA <=> AMP + Diphosphate + G13175 (R12871, EC 6.1.1.13). Catalysed by D-alanine--poly(phosphoribitol) ligase subunit 1: A4V09_23060; membrane protein involved in D-alanine export: A4V09_23055; D-alanine transfer protein: A4V09_23045; D-alanine--poly(phosphoribitol) ligase subunit 2: A4V09_23050.
D-Alanine + beta-O-GlcNAcylated WTA => (Ala)1 (GlcNAc)2 (Gro)2 (ManNAc)1 (Rib-ol)1 (*)1 (P)3 (PP-Und)1. ATP + D-Alanine + beta-O-GlcNAcylated WTA <=> AMP + Diphosphate + G13177 (R12873, EC 6.1.1.13). Catalysed by D-alanine--poly(phosphoribitol) ligase subunit 1: A4V09_23060; membrane protein involved in D-alanine export: A4V09_23055; D-alanine transfer protein: A4V09_23045; D-alanine--poly(phosphoribitol) ligase subunit 2: A4V09_23050.
D-Alanine + (GlcNAc)2 (Gro)2 (ManNAc)1 (Rib-ol)1 (*)1 (P)3 (PP-Und)1 => (Ala)1 (GlcNAc)2 (Gro)2 (ManNAc)1 (Rib-ol)1 (*)1 (P)3 (PP-Und)1. ATP + D-Alanine + G13178 <=> AMP + Diphosphate + G13179 (R12875, EC 6.1.1.13). Catalysed by D-alanine--poly(phosphoribitol) ligase subunit 1: A4V09_23060; membrane protein involved in D-alanine export: A4V09_23055; D-alanine transfer protein: A4V09_23045; D-alanine--poly(phosphoribitol) ligase subunit 2: A4V09_23050.
UDP-2-acetamido-4-dehydro-2,6-dideoxyglucose => UDP-AATGal. UDP-2-acetamido-4-dehydro-2,6-dideoxyglucose + L-Glutamate <=> UDP-AATGal + 2-Oxoglutarate (R12906, EC 2.6.1.-). Catalysed by UDP-4-amino-4,6-dideoxy-N-acetyl-beta-L-altrosamine / UDP-2-acetamido-4-dehydro-2,6-dideoxyglucose transaminase: A4V09_01875.
UDP-D-glucose + 1,2-Diacyl-sn-glycerol => alpha-Glc-DAG. UDP-D-glucose + 1,2-Diacyl-sn-glycerol <=> UDP + alpha-Glc-DAG (R12902, EC 2.4.1.337). Catalysed by 1,2-diacylglycerol 3-alpha-glucosyltransferase: A4V09_04445.
UDP-D-galactose + alpha-Glc-DAG => GalGlc-DAG. UDP-D-galactose + alpha-Glc-DAG <=> UDP + GalGlc-DAG (R12903, EC 2.4.1.-). Catalysed by 1,2-diacylglycerol-3-alpha-glucose alpha-1,2-galactosyltransferase: A4V09_04450.

[Other genes on the map]
A4V09_05305: hypothetical protein [K01005; EC 2.7.8.-]
A4V09_13600: hypothetical protein [K01005; EC 2.7.8.-]
A4V09_19440: hypothetical protein [K01005; EC 2.7.8.-]
